A KEGG organism pathway
Organism: Afipia carboxidovorans OM4 (Prokaryotes > Bacteria > Alphaproteobacteria > Afipia)
Projected from a reference pathway through KEGG orthologs, so not all of it need apply to this organism.

[Reactions]
Malonyl-CoA + Acyl-carrier protein => Malonyl-[acyl-carrier protein]. Malonyl-CoA + Acyl-carrier protein <=> CoA + Malonyl-[acyl-carrier protein] (R01626, EC 2.3.1.39). Catalysed by [acyl-carrier-protein] S-malonyltransferase: fabD1 (OCA4_c12130), fabD2 (OCA4_c16740).
Apo-[acyl-carrier protein] => Acyl-carrier protein. CoA + Apo-[acyl-carrier protein] <=> Adenosine 3',5'-bisphosphate + Acyl-carrier protein (R01625, EC 2.7.8.7). Catalysed by holo-[acyl-carrier protein] synthase: acpS (OCA4_c21760).

[Other genes on the map]
acpP (OCA4_c16760): acyl carrier protein AcpP [K02078]

Name of this pathway: Mycolic acid biosynthesis - Afipia carboxidovorans OM4
KEGG pathway oco00074
Class: Metabolism > Lipid metabolism
